Cobalamin transport and metabolism - Muntiacus reevesi (Reeves' muntjac)
KEGG pathway mree04980
Organism: Muntiacus reevesi (Reeves' muntjac) (Eukaryotes > Animals > Mammals > Artiodactyla)
The steps and any description are KEGG's general ones. This genome's genes are matched to them by orthology.
Class: Organismal Systems > Digestive system

Interactions and regulation (reference wiring, genes placed by orthology)
- Key: -> activation, -| inhibition, => induced expression, =| repressed expression, --- binding, -+- dissociation, ..> indirect effect, -/- lost interaction, ... state change.
- TCN1 --- Cyanocobalamin/Methylcobalamin/Cobamide coenzyme
- ZNF76/ZNF143 --- HCFC1
- ZNF76/ZNF143 is linked to THAP11 (relation type not given)
- HCFC1 => MMACHC
- MMAB -> Cob(II)alamin (binding/association)
- Cobamide coenzyme -> MMUT
- Cobamide coenzyme --- MMAA
- MMAA --- MMUT
- CBLIF --- Cyanocobalamin/Methylcobalamin/Cobamide coenzyme
- TCN2 --- Cyanocobalamin/Methylcobalamin/Cobamide coenzyme
- TCN2 --- CD320
- CD320 --- TCN2
- TCN2 -+- Cyanocobalamin/Methylcobalamin/Cobamide coenzyme
- Hydroxocobalamin/Cyanocobalamin/Methylcobalamin -> MMACHC (binding/association)
- Cob(II)alamin --- MMADHC
- Cob(II)alamin -> MMADHC (binding/association)
- MMADHC ... Cob(II)alamin

Genes
- MTR (136159723): 5-methyltetrahydrofolate--homocysteine methyltransferase [K00548; EC 2.1.1.13]
- MMAB (136145690): cob(I)alamin adenosyltransferase [K00798; EC 2.5.1.17]
- MMUT (136151428): methylmalonyl-CoA mutase [K01847; EC 5.4.99.2]
- ABCD4 (136171645): ATP-binding cassette, subfamily D (ALD), member 4 [K05678; EC 7.6.2.8]
- CD320 (136166626): CD320 antigen [K06734]
- MMAA (136145869): GTPase [K07588; EC 3.6.5.-]
- PRDX1 (136152792): (RefSeq) peroxiredoxin-1 isoform X1 [K13279; EC 1.11.1.24]
- CBLIF (136174731): gastric intrinsic factor [K14615]
- LMBRD1 (136150661): LMBR1 domain-containing protein 1 [K14617]
- MMACHC (136152788): cyanocobalamin reductase (cyanide-eliminating) / alkylcobalamin dealkylase [K14618; EC 1.16.1.6, 2.5.1.151]
- TCN2 (136145630): transcobalamin-2 [K14619]
- HCFC1 (136153242): host cell factor 1 [K14966]
- ZNF76 (136151505): zinc finger protein 143/76 [K20828]
- ZNF143 (136174856): zinc finger protein 143/76 [K20828]
- THAP11 (136161082): THAP domain-containing protein 11 [K23211]
- TCN1 (136175163): transcobalamin-1 [K25741]
- MMADHC (136165299): cobalamin trafficking protein CblD [K26006]
